# Vesicle trafficking > post-Golgi trafficking > vesicle tethering > RAB5-RAB7-dependent pathway

Organism: Marchantia polymorpha
Source: MapMan bin assignment (PLAZA 5.0)

Vesicle trafficking > post-Golgi trafficking > vesicle tethering > RAB5-RAB7-dependent pathway > small GTPase (RAB5) (2):
- Mapoly0036s0134
- Mapoly0077s0027

Vesicle trafficking > post-Golgi trafficking > vesicle tethering > RAB5-RAB7-dependent pathway > RAB5 nucleotide exchange factor (VPS9) (1):
- Mapoly0003s0258

Vesicle trafficking > post-Golgi trafficking > vesicle tethering > RAB5-RAB7-dependent pathway > RAB5 canonical effector (EREX) (1):
- Mapoly0035s0138

Vesicle trafficking > post-Golgi trafficking > vesicle tethering > RAB5-RAB7-dependent pathway > MON1-CCZ1 RAB7 nucleotide exchange factor complex (2):
- Mapoly0115s0070
- Mapoly0059s0063

Identifier: 22.3.4.5
Parent bin: Vesicle trafficking > post-Golgi trafficking > vesicle tethering
Child terms with annotated genes: Vesicle trafficking > post-Golgi trafficking > vesicle tethering > RAB5-RAB7-dependent pathway > small GTPase (RAB5) (2); Vesicle trafficking > post-Golgi trafficking > vesicle tethering > RAB5-RAB7-dependent pathway > RAB5 nucleotide exchange factor (VPS9) (1); Vesicle trafficking > post-Golgi trafficking > vesicle tethering > RAB5-RAB7-dependent pathway > RAB5 canonical effector (EREX) (1); Vesicle trafficking > post-Golgi trafficking > vesicle tethering > RAB5-RAB7-dependent pathway > MON1-CCZ1 RAB7 nucleotide exchange factor complex (2)
